DUMP biosynthesis in Chitinophaga ginsengisegetis

Class: Pyrimidine metabolism. Proteins placed by automatic annotation (unreviewed entries).

Sub-pathway: dUMP from dCTP (dUTP route)
Step 2 of 2: dUTP diphosphatase (EC 3.6.1.23). Genes: dut (SAMN05660461_3768, A0A1T5P601)
  dUTP + H2O = dUMP + diphosphate + H(+) [RHEA:10248]
